Histidine biosynthesis in Zhouia spongiae HN-Y44

Genome GCF_022760175.1 (Bacteroidota); 10 of 11 orthologous groups present.

- PrsA, Phosphoribosylpyrophosphate synthetase (COG0462; EC 2.7.6.1): MQE36_RS04285 (WP_242937941.1, 313 aa)
- HisG, ATP phosphoribosyltransferase (COG0040; EC 2.4.2.17): MQE36_RS13075 (WP_242936424.1, 285 aa)
- HisI2, Phosphoribosyl-ATP pyrophosphohydrolase (COG0140; EC 3.6.1.31): MQE36_RS13110 (WP_242936431.1, 200 aa)
- HisI1, Phosphoribosyl-AMP cyclohydrolase (COG0139; EC 3.5.4.19): MQE36_RS13110 (WP_242936431.1, 200 aa)
- HisA, Phosphoribosylformimino-5-aminoimidazole carboxamide ribonucleotide (ProFAR) isomerase (COG0106; EC 5.3.1.16): MQE36_RS13100 (WP_242936429.1, 267 aa)
- HisF, Imidazole glycerol-phosphate, synthase subunit (COG0107; EC 4.3.2.10): MQE36_RS13105 (WP_242936430.1, 251 aa)
- HisH, Imidazole glycerol-phosphate synthase, glutamine amidotransferase subunit (COG0118; EC 4.3.2.10): MQE36_RS13095 (WP_242936428.1, 193 aa)
- HisB2, Imidazole glycerol-phosphate dehydratase (COG0131; EC 4.2.1.19): MQE36_RS13090 (WP_242936427.1, 379 aa)
- HisB1/GmhB, Histidinol phosphatase, HAD superfamily (COG0241; EC 3.1.3.15): MQE36_RS13090 (WP_242936427.1, 379 aa)
- HisD, Histidinol dehydrogenase (COG0141; EC 1.1.1.23): MQE36_RS13080 (WP_242936425.1, 437 aa)
Not found in this genome: HIS2 (COG1387)
